# Glyoxylate and dicarboxylate metabolism - Mesomycoplasma neurolyticum
KEGG pathway mnu00630
Organism: Mesomycoplasma neurolyticum (Prokaryotes > Bacteria > Mycoplasmatota > Mesomycoplasma)
The steps and any description are KEGG's general ones. This genome's genes are matched to them by orthology.
Class: Metabolism > Carbohydrate metabolism

Reactions:
  Glycine => L-Serine. 5,10-Methylenetetrahydrofolate + Glycine + H2O <=> Tetrahydrofolate + L-Serine (R00945, EC 2.1.2.1). Catalysed by glycine hydroxymethyltransferase: glyA (NCTC10166_00400).
  Glycine => Ammonia. Glycine + Tetrahydrofolate + NAD+ <=> 5,10-Methylenetetrahydrofolate + Ammonia + CO2 + NADH + H+ (R01221, EC 1.4.1.27). Catalysed by dihydrolipoyl dehydrogenase: pdhC_2 (NCTC10166_00006), trxB_2 (NCTC10166_00354).
